One subsystem of Lelliottia_amnigena_S32_bc32_testmultiplegenomes (TheMEMOLab/SalmonMicrobialGenomeAtlas_SMGA), a genome-scale metabolic model of Lelliottia amnigena: 18 reactions and 8 genes.

1. Hydrolysis of L-alanyl-L-aspartate
   L-alanyl-L-aspartate + H2O <-> L-alanine + L-aspartate  (cytosol)
   Genes: (Lelliottia_amnigena_S32_bc32__testmultiplegenomes.RAST.CDS.795 or Lelliottia_amnigena_S32_bc32__testmultiplegenomes.RAST.CDS.1670) or Lelliottia_amnigena_S32_bc32__testmultiplegenomes.RAST.CDS.996 or Lelliottia_amnigena_S32_bc32__testmultiplegenomes.RAST.CDS.857 or (Lelliottia_amnigena_S32_bc32__testmultiplegenomes.RAST.CDS.3333 or Lelliottia_amnigena_S32_bc32__testmultiplegenomes.RAST.CDS.4315 or Lelliottia_amnigena_S32_bc32__testmultiplegenomes.RAST.CDS.3334) or Lelliottia_amnigena_S32_bc32__testmultiplegenomes.RAST.CDS.996 or Lelliottia_amnigena_S32_bc32__testmultiplegenomes.RAST.CDS.4269

2. Hydrolysis of L-alanyl-L-glutamine
   L-alanyl-L-glutamine + H2O <-> L-alanine + L-glutamine  (cytosol)
   Genes: (Lelliottia_amnigena_S32_bc32__testmultiplegenomes.RAST.CDS.795 or Lelliottia_amnigena_S32_bc32__testmultiplegenomes.RAST.CDS.1670) or Lelliottia_amnigena_S32_bc32__testmultiplegenomes.RAST.CDS.996 or Lelliottia_amnigena_S32_bc32__testmultiplegenomes.RAST.CDS.857 or (Lelliottia_amnigena_S32_bc32__testmultiplegenomes.RAST.CDS.3333 or Lelliottia_amnigena_S32_bc32__testmultiplegenomes.RAST.CDS.4315 or Lelliottia_amnigena_S32_bc32__testmultiplegenomes.RAST.CDS.3334) or Lelliottia_amnigena_S32_bc32__testmultiplegenomes.RAST.CDS.996 or Lelliottia_amnigena_S32_bc32__testmultiplegenomes.RAST.CDS.4269

3. Hydrolysis of L-alanyl-L-glutamate
   L-alanyl-L-glutamate + H2O <-> L-alanine + L-glutamate  (cytosol)
   Genes: (Lelliottia_amnigena_S32_bc32__testmultiplegenomes.RAST.CDS.795 or Lelliottia_amnigena_S32_bc32__testmultiplegenomes.RAST.CDS.1670) or Lelliottia_amnigena_S32_bc32__testmultiplegenomes.RAST.CDS.996 or Lelliottia_amnigena_S32_bc32__testmultiplegenomes.RAST.CDS.857 or (Lelliottia_amnigena_S32_bc32__testmultiplegenomes.RAST.CDS.3333 or Lelliottia_amnigena_S32_bc32__testmultiplegenomes.RAST.CDS.4315 or Lelliottia_amnigena_S32_bc32__testmultiplegenomes.RAST.CDS.3334) or Lelliottia_amnigena_S32_bc32__testmultiplegenomes.RAST.CDS.996 or Lelliottia_amnigena_S32_bc32__testmultiplegenomes.RAST.CDS.4269

4. Hydrolysis of L-alanylglycine
   L-alanylglycine + H2O <-> L-alanine + Glycine  (cytosol)
   Genes: (Lelliottia_amnigena_S32_bc32__testmultiplegenomes.RAST.CDS.795 or Lelliottia_amnigena_S32_bc32__testmultiplegenomes.RAST.CDS.1670) or Lelliottia_amnigena_S32_bc32__testmultiplegenomes.RAST.CDS.996 or Lelliottia_amnigena_S32_bc32__testmultiplegenomes.RAST.CDS.857 or (Lelliottia_amnigena_S32_bc32__testmultiplegenomes.RAST.CDS.3333 or Lelliottia_amnigena_S32_bc32__testmultiplegenomes.RAST.CDS.4315 or Lelliottia_amnigena_S32_bc32__testmultiplegenomes.RAST.CDS.3334) or Lelliottia_amnigena_S32_bc32__testmultiplegenomes.RAST.CDS.996 or Lelliottia_amnigena_S32_bc32__testmultiplegenomes.RAST.CDS.4269

5. Hydrolysis of L-alanyl-L-histidine
   L-alanyl-L-histidine + H2O <-> L-alanine + L-histidine  (cytosol)
   Genes: (Lelliottia_amnigena_S32_bc32__testmultiplegenomes.RAST.CDS.1670 or Lelliottia_amnigena_S32_bc32__testmultiplegenomes.RAST.CDS.795) or Lelliottia_amnigena_S32_bc32__testmultiplegenomes.RAST.CDS.996 or Lelliottia_amnigena_S32_bc32__testmultiplegenomes.RAST.CDS.857 or (Lelliottia_amnigena_S32_bc32__testmultiplegenomes.RAST.CDS.3333 or Lelliottia_amnigena_S32_bc32__testmultiplegenomes.RAST.CDS.3334 or Lelliottia_amnigena_S32_bc32__testmultiplegenomes.RAST.CDS.4315) or Lelliottia_amnigena_S32_bc32__testmultiplegenomes.RAST.CDS.996 or Lelliottia_amnigena_S32_bc32__testmultiplegenomes.RAST.CDS.4269

6. Hydrolysis of L-alanyl-L-leucine
   L-alanyl-L-leucine + H2O <-> L-alanine + L-leucine  (cytosol)
   Genes: (Lelliottia_amnigena_S32_bc32__testmultiplegenomes.RAST.CDS.1670 or Lelliottia_amnigena_S32_bc32__testmultiplegenomes.RAST.CDS.795) or Lelliottia_amnigena_S32_bc32__testmultiplegenomes.RAST.CDS.996 or Lelliottia_amnigena_S32_bc32__testmultiplegenomes.RAST.CDS.857 or (Lelliottia_amnigena_S32_bc32__testmultiplegenomes.RAST.CDS.3333 or Lelliottia_amnigena_S32_bc32__testmultiplegenomes.RAST.CDS.4315 or Lelliottia_amnigena_S32_bc32__testmultiplegenomes.RAST.CDS.3334) or Lelliottia_amnigena_S32_bc32__testmultiplegenomes.RAST.CDS.996 or Lelliottia_amnigena_S32_bc32__testmultiplegenomes.RAST.CDS.4269

7. Hydrolysis of L-alanyl-L-threonine
   L-alanyl-L-threonine + H2O <-> L-alanine + L-threonine  (cytosol)
   Genes: (Lelliottia_amnigena_S32_bc32__testmultiplegenomes.RAST.CDS.1670 or Lelliottia_amnigena_S32_bc32__testmultiplegenomes.RAST.CDS.795) or Lelliottia_amnigena_S32_bc32__testmultiplegenomes.RAST.CDS.996 or Lelliottia_amnigena_S32_bc32__testmultiplegenomes.RAST.CDS.857 or (Lelliottia_amnigena_S32_bc32__testmultiplegenomes.RAST.CDS.3333 or Lelliottia_amnigena_S32_bc32__testmultiplegenomes.RAST.CDS.3334 or Lelliottia_amnigena_S32_bc32__testmultiplegenomes.RAST.CDS.4315) or Lelliottia_amnigena_S32_bc32__testmultiplegenomes.RAST.CDS.996 or Lelliottia_amnigena_S32_bc32__testmultiplegenomes.RAST.CDS.4269

8. Hydrolysis of L-methionyl-L-alanine
   H2O + L-methionyl-L-alanine <-> L-alanine + L-methionine  (cytosol)
   Genes: (Lelliottia_amnigena_S32_bc32__testmultiplegenomes.RAST.CDS.795 or Lelliottia_amnigena_S32_bc32__testmultiplegenomes.RAST.CDS.1670) or Lelliottia_amnigena_S32_bc32__testmultiplegenomes.RAST.CDS.996 or Lelliottia_amnigena_S32_bc32__testmultiplegenomes.RAST.CDS.857 or (Lelliottia_amnigena_S32_bc32__testmultiplegenomes.RAST.CDS.3334 or Lelliottia_amnigena_S32_bc32__testmultiplegenomes.RAST.CDS.4315 or Lelliottia_amnigena_S32_bc32__testmultiplegenomes.RAST.CDS.3333) or Lelliottia_amnigena_S32_bc32__testmultiplegenomes.RAST.CDS.996 or Lelliottia_amnigena_S32_bc32__testmultiplegenomes.RAST.CDS.4269

9. Hydrolysis of Glycyl-L-methionine
   Glycyl-L-methionine + H2O <-> Glycine + L-methionine  (cytosol)
   Genes: (Lelliottia_amnigena_S32_bc32__testmultiplegenomes.RAST.CDS.1670 or Lelliottia_amnigena_S32_bc32__testmultiplegenomes.RAST.CDS.795) or Lelliottia_amnigena_S32_bc32__testmultiplegenomes.RAST.CDS.996 or Lelliottia_amnigena_S32_bc32__testmultiplegenomes.RAST.CDS.857 or (Lelliottia_amnigena_S32_bc32__testmultiplegenomes.RAST.CDS.4315 or Lelliottia_amnigena_S32_bc32__testmultiplegenomes.RAST.CDS.3334 or Lelliottia_amnigena_S32_bc32__testmultiplegenomes.RAST.CDS.3333) or Lelliottia_amnigena_S32_bc32__testmultiplegenomes.RAST.CDS.996 or Lelliottia_amnigena_S32_bc32__testmultiplegenomes.RAST.CDS.4269

10. Hydrolysis of Glycyl-L-asparagine
   Glycyl-L-asparagine + H2O <-> L-asparagine + Glycine  (cytosol)
   Genes: (Lelliottia_amnigena_S32_bc32__testmultiplegenomes.RAST.CDS.1670 or Lelliottia_amnigena_S32_bc32__testmultiplegenomes.RAST.CDS.795) or Lelliottia_amnigena_S32_bc32__testmultiplegenomes.RAST.CDS.996 or Lelliottia_amnigena_S32_bc32__testmultiplegenomes.RAST.CDS.857 or (Lelliottia_amnigena_S32_bc32__testmultiplegenomes.RAST.CDS.3334 or Lelliottia_amnigena_S32_bc32__testmultiplegenomes.RAST.CDS.4315 or Lelliottia_amnigena_S32_bc32__testmultiplegenomes.RAST.CDS.3333) or Lelliottia_amnigena_S32_bc32__testmultiplegenomes.RAST.CDS.996 or Lelliottia_amnigena_S32_bc32__testmultiplegenomes.RAST.CDS.4269

11. Hydrolysis of Glycyl-L-aspartate
   Glycyl-L-aspartate + H2O <-> L-aspartate + Glycine  (cytosol)
   Genes: (Lelliottia_amnigena_S32_bc32__testmultiplegenomes.RAST.CDS.1670 or Lelliottia_amnigena_S32_bc32__testmultiplegenomes.RAST.CDS.795) or Lelliottia_amnigena_S32_bc32__testmultiplegenomes.RAST.CDS.996 or Lelliottia_amnigena_S32_bc32__testmultiplegenomes.RAST.CDS.857 or (Lelliottia_amnigena_S32_bc32__testmultiplegenomes.RAST.CDS.4315 or Lelliottia_amnigena_S32_bc32__testmultiplegenomes.RAST.CDS.3334 or Lelliottia_amnigena_S32_bc32__testmultiplegenomes.RAST.CDS.3333) or Lelliottia_amnigena_S32_bc32__testmultiplegenomes.RAST.CDS.996 or Lelliottia_amnigena_S32_bc32__testmultiplegenomes.RAST.CDS.4269

12. Hydrolysis of Glycyl-L-glutamine
   Glycyl-L-glutamine + H2O <-> L-glutamine + Glycine  (cytosol)
   Genes: (Lelliottia_amnigena_S32_bc32__testmultiplegenomes.RAST.CDS.795 or Lelliottia_amnigena_S32_bc32__testmultiplegenomes.RAST.CDS.1670) or Lelliottia_amnigena_S32_bc32__testmultiplegenomes.RAST.CDS.996 or Lelliottia_amnigena_S32_bc32__testmultiplegenomes.RAST.CDS.857 or (Lelliottia_amnigena_S32_bc32__testmultiplegenomes.RAST.CDS.3334 or Lelliottia_amnigena_S32_bc32__testmultiplegenomes.RAST.CDS.4315 or Lelliottia_amnigena_S32_bc32__testmultiplegenomes.RAST.CDS.3333) or Lelliottia_amnigena_S32_bc32__testmultiplegenomes.RAST.CDS.996 or Lelliottia_amnigena_S32_bc32__testmultiplegenomes.RAST.CDS.4269

13. Hydrolysis of Glycyl-L-glutamate
   Glycyl-L-glutamate + H2O <-> L-glutamate + Glycine  (cytosol)
   Genes: (Lelliottia_amnigena_S32_bc32__testmultiplegenomes.RAST.CDS.1670 or Lelliottia_amnigena_S32_bc32__testmultiplegenomes.RAST.CDS.795) or Lelliottia_amnigena_S32_bc32__testmultiplegenomes.RAST.CDS.996 or Lelliottia_amnigena_S32_bc32__testmultiplegenomes.RAST.CDS.857 or (Lelliottia_amnigena_S32_bc32__testmultiplegenomes.RAST.CDS.3333 or Lelliottia_amnigena_S32_bc32__testmultiplegenomes.RAST.CDS.3334 or Lelliottia_amnigena_S32_bc32__testmultiplegenomes.RAST.CDS.4315) or Lelliottia_amnigena_S32_bc32__testmultiplegenomes.RAST.CDS.996 or Lelliottia_amnigena_S32_bc32__testmultiplegenomes.RAST.CDS.4269

14. Hydrolysis of Glycylleucine, EC 3.4.11.2
   Glycylleucine + H2O <-> Glycine + L-leucine  (cytosol)
   Genes: (Lelliottia_amnigena_S32_bc32__testmultiplegenomes.RAST.CDS.795 or Lelliottia_amnigena_S32_bc32__testmultiplegenomes.RAST.CDS.1670) or Lelliottia_amnigena_S32_bc32__testmultiplegenomes.RAST.CDS.996 or Lelliottia_amnigena_S32_bc32__testmultiplegenomes.RAST.CDS.857 or (Lelliottia_amnigena_S32_bc32__testmultiplegenomes.RAST.CDS.3333 or Lelliottia_amnigena_S32_bc32__testmultiplegenomes.RAST.CDS.4315 or Lelliottia_amnigena_S32_bc32__testmultiplegenomes.RAST.CDS.3334) or Lelliottia_amnigena_S32_bc32__testmultiplegenomes.RAST.CDS.996 or Lelliottia_amnigena_S32_bc32__testmultiplegenomes.RAST.CDS.4269

15. Hydrolysis of Glycylphenylalanine, EC 3.4.11.2, 3.4.13
   Glycylphenylalanine + H2O <-> Glycine + L-phenylalanine  (cytosol)
   Genes: (Lelliottia_amnigena_S32_bc32__testmultiplegenomes.RAST.CDS.795 or Lelliottia_amnigena_S32_bc32__testmultiplegenomes.RAST.CDS.1670) or Lelliottia_amnigena_S32_bc32__testmultiplegenomes.RAST.CDS.996 or Lelliottia_amnigena_S32_bc32__testmultiplegenomes.RAST.CDS.857 or (Lelliottia_amnigena_S32_bc32__testmultiplegenomes.RAST.CDS.3333 or Lelliottia_amnigena_S32_bc32__testmultiplegenomes.RAST.CDS.3334 or Lelliottia_amnigena_S32_bc32__testmultiplegenomes.RAST.CDS.4315) or Lelliottia_amnigena_S32_bc32__testmultiplegenomes.RAST.CDS.996 or Lelliottia_amnigena_S32_bc32__testmultiplegenomes.RAST.CDS.4269

16. Hydrolysis of Prolylglycine, EC 3.4.13.18
   Glycylproline + H2O <-> Glycine + L-proline  (cytosol)
   Genes: (Lelliottia_amnigena_S32_bc32__testmultiplegenomes.RAST.CDS.1670 or Lelliottia_amnigena_S32_bc32__testmultiplegenomes.RAST.CDS.795) or Lelliottia_amnigena_S32_bc32__testmultiplegenomes.RAST.CDS.996 or Lelliottia_amnigena_S32_bc32__testmultiplegenomes.RAST.CDS.857 or (Lelliottia_amnigena_S32_bc32__testmultiplegenomes.RAST.CDS.3334 or Lelliottia_amnigena_S32_bc32__testmultiplegenomes.RAST.CDS.4315 or Lelliottia_amnigena_S32_bc32__testmultiplegenomes.RAST.CDS.3333) or Lelliottia_amnigena_S32_bc32__testmultiplegenomes.RAST.CDS.996 or Lelliottia_amnigena_S32_bc32__testmultiplegenomes.RAST.CDS.4269

17. Hydrolysis of Glycyl-L-tyrosine
   Glycyl-L-tyrosine + H2O <-> Glycine + L-tyrosine  (cytosol)
   Genes: (Lelliottia_amnigena_S32_bc32__testmultiplegenomes.RAST.CDS.795 or Lelliottia_amnigena_S32_bc32__testmultiplegenomes.RAST.CDS.1670) or Lelliottia_amnigena_S32_bc32__testmultiplegenomes.RAST.CDS.996 or Lelliottia_amnigena_S32_bc32__testmultiplegenomes.RAST.CDS.857 or (Lelliottia_amnigena_S32_bc32__testmultiplegenomes.RAST.CDS.3333 or Lelliottia_amnigena_S32_bc32__testmultiplegenomes.RAST.CDS.4315 or Lelliottia_amnigena_S32_bc32__testmultiplegenomes.RAST.CDS.3334) or Lelliottia_amnigena_S32_bc32__testmultiplegenomes.RAST.CDS.996 or Lelliottia_amnigena_S32_bc32__testmultiplegenomes.RAST.CDS.4269

18. Gly-Cys aminopeptidase
   Gly-Cys + H2O -> L-cysteine + Glycine  (cytosol)
   Genes: (Lelliottia_amnigena_S32_bc32__testmultiplegenomes.RAST.CDS.795 or Lelliottia_amnigena_S32_bc32__testmultiplegenomes.RAST.CDS.1670) or Lelliottia_amnigena_S32_bc32__testmultiplegenomes.RAST.CDS.996 or Lelliottia_amnigena_S32_bc32__testmultiplegenomes.RAST.CDS.857 or (Lelliottia_amnigena_S32_bc32__testmultiplegenomes.RAST.CDS.3334 or Lelliottia_amnigena_S32_bc32__testmultiplegenomes.RAST.CDS.4315 or Lelliottia_amnigena_S32_bc32__testmultiplegenomes.RAST.CDS.3333) or Lelliottia_amnigena_S32_bc32__testmultiplegenomes.RAST.CDS.996 or Lelliottia_amnigena_S32_bc32__testmultiplegenomes.RAST.CDS.4269

Genes: Lelliottia_amnigena_S32_bc32__testmultiplegenomes.RAST.CDS.795, Lelliottia_amnigena_S32_bc32__testmultiplegenomes.RAST.CDS.1670, Lelliottia_amnigena_S32_bc32__testmultiplegenomes.RAST.CDS.996, Lelliottia_amnigena_S32_bc32__testmultiplegenomes.RAST.CDS.857, Lelliottia_amnigena_S32_bc32__testmultiplegenomes.RAST.CDS.3333, Lelliottia_amnigena_S32_bc32__testmultiplegenomes.RAST.CDS.4315, Lelliottia_amnigena_S32_bc32__testmultiplegenomes.RAST.CDS.3334, Lelliottia_amnigena_S32_bc32__testmultiplegenomes.RAST.CDS.4269

Subsystem: Peptide metabolism